UDP-alpha-D-glucuronate biosynthesis in Rhizobium oryziradicis

Class: Nucleotide-sugar biosynthesis. Proteins placed by automatic annotation (unreviewed entries).

Sub-pathway: UDP-alpha-D-glucuronate from UDP-alpha-D-glucose
Step 1 of 1: UDP-glucose 6-dehydrogenase (EC 1.1.1.22). Genes: BJF95_19455 (A0A1Q8ZMF7)
  UDP-alpha-D-glucose + 2 NAD(+) + H2O = UDP-alpha-D-glucuronate + 2 NADH + 3 H(+) [RHEA:23596]
